Pathway: Exopolysaccharide biosynthesis - Haemophilus ducreyi
KEGG pathway hdu00543
Organism: Haemophilus ducreyi (Prokaryotes > Bacteria > other Gammaproteobacteria > Haemophilus)
Genes are placed on KEGG's reference pathway by orthology. The organism may not use every step.
Class: Metabolism > Glycan biosynthesis and metabolism

Extracellular polysaccharides or exopolysaccharides (EPS) are diverse macromolecules synthesized by microorganisms and secreted into the surrounding environment. Major parts of biofilms for bacterial communities are formed by exopolysaccharides, such as colonic acid, alginate, Psl polysaccharide, poly-N-acetyl-glucosamine and vibrio polysaccharide. Other examples of EPSs include amylovoran and stewartan in plant-pathogenic bacteria, as well as industrially used xanthan.

## Genes
wecA (HD_1844): undecaprenyl-phosphate alpha-N-acetylglucosaminyltransferase [K02851; EC 2.7.8.33, 2.7.8.35]
wecG (HD_1833): putative UDP-N-acetyl-D-mannosaminuronic acid transferase [K02852; EC 2.4.1.180]
wecF (HD_1836): TDP-Fuc4NAc:lipid II Fuc4NAc transferase [K12582; EC 2.4.1.325]
cysE (HD_0659): serine acetyltransferase [K00640; EC 2.3.1.30]
